Pathway: Polyketide sugar unit biosynthesis - Bacillus inaquosorum
KEGG pathway biq00523
Organism: Bacillus inaquosorum (Prokaryotes > Bacteria > Bacilli > Bacillus)
Genes are placed on KEGG's reference pathway by orthology. The organism may not use every step.
Class: Metabolism > Metabolism of terpenoids and polyketides

dTDP-L-Rha biosynthesis, Glc-1P => dTDP-L-Rha (module M00793, complete in this genome):
1. D-Glucose 1-phosphate => dTDP-glucose. dTTP + D-Glucose 1-phosphate <=> Diphosphate + dTDP-glucose (R02328, EC 2.7.7.24). Catalysed by glucose-1-phosphate thymidylyltransferase: AN935_18000, AN935_19165.
2. dTDP-glucose => dTDP-4-oxo-6-deoxy-D-glucose. dTDP-glucose <=> dTDP-4-oxo-6-deoxy-D-glucose + H2O (R06513, EC 4.2.1.46). Catalysed by dTDP-glucose 4,6-dehydratase: AN935_17995, AN935_19160.
3. dTDP-4-oxo-6-deoxy-D-glucose <=> dTDP-4-dehydro-beta-L-rhamnose (R06514, EC 5.1.3.13). Catalysed by dTDP-4-dehydrorhamnose 3,5-epimerase: AN935_19150.
4. dTDP-4-dehydro-beta-L-rhamnose => dTDP-L-rhamnose. dTDP-L-rhamnose + NADP+ <=> dTDP-4-dehydro-beta-L-rhamnose + NADPH + H+ (R02777, EC 1.1.1.133). Catalysed by dTDP-4-dehydrorhamnose reductase: AN935_19155.

Modules complete in this genome:
dTDP-L-Rha biosynthesis, Glc-1P => dTDP-L-Rha (M00793)
